One subsystem of Path2Models BMID000000142009, a genome-scale metabolic model of Aeropyrum pernix (strain ATCC 700893 / DSM 11879 / JCM 9820 / NBRC 100138 / K1): 40 reactions and 48 genes.
The model assigns no subsystems; reactions are grouped by the KEGG pathway of their KEGG reaction, so a group may be only a fragment of its pathway. Arrows are two-way because the pipeline did not curate directions.

1. L-Glutamate:ammonia ligase (ADP-forming), EC 6.3.1.2
   H(+) + L-glutamine zwitterion + ADP + phosphate <-> NH4(+) + ATP + L-glutamate  (intracellular)
   Genes: APE_2142_1 or MetaCyc_GJD6_1442_MONOMER

2. L-glutamate:NAD+ oxidoreductase (deaminating), EC 1.4.1.2, 1.4.1.3, 1.4.1.4
   H2O + NAD(+) + L-glutamate <-> H(+) + NADH(2-) + NH4(+) + 2-oxoglutarate  (intracellular)
   Genes: APE_1386_1 or APE_0674_1 or APE_RS03380 [APE_0935] or APE_2248_1

3. L-Glutamate:NADP+ oxidoreductase (deaminating), EC 1.4.1.13, 1.4.1.2, 1.4.1.3, 1.4.1.4
   H2O + NADP(+) + L-glutamate <-> H(+) + NH4(+) + 2-oxoglutarate + NADPH  (intracellular)
   Genes: APE_1386_1 or APE_0674_1 or APE_RS03380 [APE_0935] or APE_2248_1 or MetaCyc_GJD6_679_MONOMER or MetaCyc_GJD6_944_MONOMER

4. N2-Acetyl-L-ornithine:2-oxoglutarate aminotransferase, EC 2.6.1.11
   2-oxoglutarate + N(2)-acetyl-L-ornithine zwitterion <-> 2-acetamido-5-oxopentanoate + L-glutamate  (intracellular)
   Genes: APE_RS04955 [APE_1464] or MetaCyc_GJD6_997_MONOMER

5. N-acetyl-L-glutamate-5-semialdehyde:NADP+ 5-oxidoreductase (phosphrylating), EC 1.2.1.38
   H(+) + N-acetyl-L-gamma-glutamyl phosphate(3-) + NADPH <-> 2-acetamido-5-oxopentanoate + NADP(+) + phosphate  (intracellular)
   Genes: argC [APE_1462] or MetaCyc_GJD6_994_MONOMER

6. (S)-1-pyrroline-5-carboxylate:NADP+ oxidoreductase, EC 1.5.1.12
   2 H2O + (S)-1-pyrroline-5-carboxylate + NADP(+) <-> H(+) + NADPH + L-glutamate  (intracellular)
   Genes: APE_0807_1 or MetaCyc_GJD6_587_MONOMER

7. (S)-1-pyrroline-5-carboxylate:NAD+ oxidoreductase, EC 1.5.1.-, 1.5.1.12
   2 H2O + (S)-1-pyrroline-5-carboxylate + NAD(+) <-> H(+) + NADH(2-) + L-glutamate  (intracellular)
   Genes: APE_0807_1

8. L-erythro-4-hydroxyglutamate:2-oxoglutarate aminotransferase, EC 2.6.1.1, 2.6.1.23
   2-oxoglutarate + 4-hydroxy-L-glutamate(1-) <-> L-glutamate + D-4-hydroxy-2-oxoglutarate  (intracellular)
   Genes: APE_0674_1 or APE_2248_1

9. D-Aspartate:2-oxoglutarate aminotransferase, EC 2.6.1.21
   4-hydroxy-L-glutamate(1-) + oxaloacetate <-> D-4-hydroxy-2-oxoglutarate + D-aspartate(1-)  (intracellular)
   Genes: APE_0674_1 or APE_2248_1

10. L-Glutamate 5-semialdehyde:NAD+ oxidoreductase, EC 1.5.1.12
   H2O + L-glutamic 5-semialdehyde zwitterion + NAD(+) <-> 2 H(+) + NADH(2-) + L-glutamate  (intracellular)
   Genes: APE_0807_1

11. L-Glutamine amidohydrolase, EC 1.4.1.13, 1.4.7.1, 3.5.1.2, 3.5.1.38, 4.3.3.6, 6.3.5.4, 6.3.5.5
   H2O + L-glutamine zwitterion <-> NH4(+) + L-glutamate  (intracellular)
   Genes: APE_2142_1 or MetaCyc_GJD6_178_MONOMER or MetaCyc_GJD6_679_MONOMER or MetaCyc_GJD6_1375_MONOMER

12. acetyl-CoA:L-glutamate N-acetyltransferase, EC 2.1.4.1, 2.3.1.1
   H(+) + CoA + N-acetyl-L-glutamate(2-) <-> acetyl-CoA(4-) + L-glutamate  (intracellular)

13. ATP:carbamate phosphotransferase, EC 2.7.2.2
   2 H(+) + carbamoyl phosphate(2-) + ADP <-> CO(2) + NH4(+) + ATP  (intracellular)
   Genes: APE_RS06600 [APE_1968] or MetaCyc_GJD6_1331_MONOMER

14. S-adenosyl-L-methionine carboxy-lyase [(5-deoxy-5-adenosyl)(3-aminopropyl)methylsulfonium-forming], EC 4.1.1.50
   H(+) + S-adenosyl-L-methionine <-> CO(2) + S-adenosylmethioninaminium  (intracellular)
   Genes: speD [APE_0079] or APE_0639_1 or MetaCyc_GJD6_49_MONOMER or MetaCyc_GJD6_470_MONOMER

15. S-adenosylmethioninamine:putrescine 3-aminopropyltransferase, EC 2.5.1.16
   H(+) + spermidine(3+) + 5'-S-methyl-5'-thioadenosine <-> putrescine + S-adenosylmethioninaminium  (intracellular)
   Genes: APE_0767_1 or MetaCyc_GJD6_557_MONOMER

16. S-adenosylmethioninamine:spermidine 3-aminopropyltransferase, EC 2.5.1.16, 2.5.1.22
   H(+) + 5'-S-methyl-5'-thioadenosine + spermine(4+) <-> spermidine(3+) + S-adenosylmethioninaminium  (intracellular)
   Genes: APE_0767_1

17. Agmatine amidinohydrolase, EC 3.5.3.11
   H2O + agmatinium(2+) <-> urea + putrescine  (intracellular)
   Genes: APE_0316_1 or APE_1637_1 or MetaCyc_GJD6_1114_MONOMER

18. Carbon-dioxide:ammonia ligase (ADP-forming,carbamate-phosphorylating), EC 6.3.4.16
   3 H(+) + carbamoyl phosphate(2-) + 2 ADP + phosphate <-> CO(2) + NH4(+) + H2O + 2 ATP  (intracellular)
   Genes: APE_RS06600 [APE_1968]

19. 4-Guanidinobutanamide amidohydrolase, EC 3.5.1.4
   H2O + 4-guanidiniumylbutanamide(1+) <-> 4-guanidinobutanoic acid zwitterion + NH4(+)  (intracellular)
   Genes: APE_0979_1 or MetaCyc_GJD6_715_MONOMER

20. L-ornithine ammonia-lyase (cyclizing; L-proline-forming), EC 4.3.1.12
   L-ornithinium(1+) <-> L-proline + NH4(+)  (intracellular)
   Genes: APE_0916_1 or MetaCyc_GJD6_666_MONOMER

21. L-Proline:NAD+ 5-oxidoreductase, EC 1.5.1.2, 1.5.99.8
   H(+) + H(+) + NADH(2-) + (S)-1-pyrroline-5-carboxylate <-> L-proline + NAD(+)  (intracellular)
   Genes: APE_0146_1

22. trans-4-Hydroxy-L-proline:NAD+ 5-oxidoreductase, EC 1.5.1.12, 1.5.1.2
   H(+) + H(+) + NADH(2-) + 1-pyrroline-3-hydroxy-5-carboxylate <-> NAD(+) + trans-4-hydroxy-L-proline zwitterion  (intracellular)
   Genes: APE_0146_1

23. trans-4-Hydroxy-L-proline:NADP+ 5-oxidoreductase, EC 1.5.1.12, 1.5.1.2
   H(+) + H(+) + NADPH + 1-pyrroline-3-hydroxy-5-carboxylate <-> NADP(+) + trans-4-hydroxy-L-proline zwitterion  (intracellular)
   Genes: APE_0146_1

24. trans-4-Hydroxy-L-proline:(acceptor) oxidoreductase, EC 1.5.-.-, 1.5.1.12, 1.5.99.8
   H(+) + FADH2 + 1-pyrroline-3-hydroxy-5-carboxylate <-> trans-4-hydroxy-L-proline zwitterion + FAD  (intracellular)
   Genes: APE_0146_1

25. L-Proline:NADP+ 5-oxidoreductase, EC 1.5.1.2
   2 H(+) + (S)-1-pyrroline-5-carboxylate + NADPH <-> L-proline + NADP(+)  (intracellular)
   Genes: APE_0146_1 or MetaCyc_GJD6_100_MONOMER

26. L-1-Pyrroline-3-hydroxy-5-carboxylate:NADP+ oxidoreductase, EC 1.5.1.12
   2 H2O + NADP(+) + 1-pyrroline-3-hydroxy-5-carboxylate <-> H(+) + 4-hydroxy-L-glutamate(1-) + NADPH  (intracellular)
   Genes: APE_0807_1

27. L-1-Pyrroline-3-hydroxy-5-carboxylate:NAD+ oxidoreductase, EC 1.5.1.-, 1.5.1.12
   2 H2O + NAD(+) + 1-pyrroline-3-hydroxy-5-carboxylate <-> H(+) + NADH(2-) + 4-hydroxy-L-glutamate(1-)  (intracellular)
   Genes: APE_0807_1 or MetaCyc_GJD6_587_MONOMER

28. L-erythro-4-Hydroxyglutamate:NAD+ oxidoreductase, EC 1.5.1.12, 1.5.99.8
   H2O + L-4-hydroxyglutamate semialdehyde + NAD(+) <-> 2 H(+) + NADH(2-) + 4-hydroxy-L-glutamate(1-)  (intracellular)
   Genes: APE_0807_1

29. N4-Acetylaminobutanal:NAD+ oxidoreductase, EC 1.2.1.3
   2 H(+) + NADH(2-) + 4-acetamidobutanoate <-> 4-acetamidobutanal + H2O + NAD(+)  (intracellular)
   Genes: MetaCyc_GJD6_515_MONOMER or MetaCyc_GJD6_1493_MONOMER or MetaCyc_GJD6_1494_MONOMER or MetaCyc_GJD6_1495_MONOMER

30. N-succinyl-L-glutamate 5-semialdehyde:NAD+ oxidoreductase, EC 1.2.1.71
   2 H(+) + NADH(2-) + N-(3-carboxylatopropanoyl)-L-glutamate(3-) <-> N-succinyl-L-glutamic 5-semialdehyde(2-) + H2O + NAD(+)  (intracellular)
   Genes: MetaCyc_GJD6_515_MONOMER or MetaCyc_GJD6_1493_MONOMER or MetaCyc_GJD6_1494_MONOMER or MetaCyc_GJD6_1495_MONOMER

31. L-proline:(acceptor) oxidoreductase, EC 1.5.99.8
   H(+) + AH2 + (S)-1-pyrroline-5-carboxylate <-> L-proline + an oxidized electron acceptor  (intracellular)
   Genes: APE_0146_1

32. ATP:N-acetyl-L-glutamate 5-phosphotransferase, EC 2.7.2.8
   ATP + N-acetyl-L-glutamate(2-) <-> N-acetyl-L-gamma-glutamyl phosphate(3-) + ADP  (intracellular)
   Genes: APE_1461_1 or MetaCyc_GJD6_993_MONOMER

33. N-Methylimidazolidine-2,4-dione amidohydrolase (ATP-hydrolysing), EC 3.5.2.14
   2 H(+) + N-carbamoylsarcosinate + ADP + phosphate <-> N-methylhydantoin + 2 H2O + ATP  (intracellular)
   Genes: APE_1328_1 or APE_RS04530 [APE_1331] or APE_2528_1 or APE_2530_1

34. Creatinine amidohydrolase, EC 3.5.2.10
   creatinine + H2O <-> creatine zwitterion  (intracellular)
   Genes: APE_RS03450 [APE_0954]

35. R03314
   H(+) + H2O + (S)-1-pyrroline-5-carboxylate <-> L-glutamic 5-semialdehyde zwitterion  (intracellular)

36. 2-(Nomega-L-arginino)succinate arginine-lyase (fumarate-forming), EC 4.3.2.1
   L-argininium(1+) + fumarate(2-) <-> (N(omega)-L-arginino)succinate(1-)  (intracellular)
   Genes: MetaCyc_GJD6_1224_MONOMER

37. L-Citrulline:L-aspartate ligase (AMP-forming), EC 6.3.4.5
   H(+) + diphosphate(3-) + AMP + (N(omega)-L-arginino)succinate(1-) <-> L-citrulline zwitterion + ATP + L-aspartate(1-)  (intracellular)

38. Carbamoyl-phosphate:L-ornithine carbamoyltransferase, EC 2.1.3.3
   H(+) + L-citrulline zwitterion + phosphate <-> L-ornithinium(1+) + carbamoyl phosphate(2-)  (intracellular)
   Genes: APE_1992_1 or MetaCyc_GJD6_1346_MONOMER

39. N2-Acetyl-L-ornithine amidohydrolase, EC 3.5.1.14, 3.5.1.16
   H2O + N(2)-acetyl-L-ornithine zwitterion <-> L-ornithinium(1+) + acetate  (intracellular)
   Genes: MetaCyc_GJD6_998_MONOMER

40. N-acetyl-L-citrulline amidohydrolase, EC 3.5.1.16, 3.5.1.-
   H2O + N-acetyl-L-citrullinate <-> L-citrulline zwitterion + acetate  (intracellular)
   Genes: MetaCyc_GJD6_998_MONOMER

Subsystem: Arginine and proline metabolism